Proteasome - Plasmodium coatneyi
KEGG pathway pcot03050
Organism: Plasmodium coatneyi (Eukaryotes > Protists > Alveolates > Apicomplexans)
The steps and any description are KEGG's general ones. This genome's genes are matched to them by orthology.
Class: Genetic Information Processing > Folding, sorting and degradation

[Genes]
  PCOAH_00042040: Proteasome regulatory component [K03033]
  PCOAH_00021180: Proteasome regulatory protein [K06693]
  PCOAH_00015230: 26s proteasome subunit p55 [K03035]
  PCOAH_00051110: Proteasome subunit [K03036]
  PCOAH_00026300: 26S proteasome regulatory complex subunit [K03037]
  PCOAH_00017920: 26S proteasome regulatory subunit [K03038]
  PCOAH_00013990: Uncharacterized protein [K03039]
  PCOAH_00032110: Proteasome regulatory subunit [K03030]
  PCOAH_00020510: 26S proteasome non-ATPase regulatory subunit [K03031]
  PCOAH_00004440: Uncharacterized protein [K10881]
  PCOAH_00001320: 26S proteasome non-ATPase regulatory subunit 4 [K03029]
  PCOAH_00008500: Proteasome 26S regulatory subunit [K03028]
  PCOAH_00044480: 26S proteasome subunit [K03032]
  PCOAH_00049950: Uncharacterized protein [K06691]
  PCOAH_00038370: 26S proteasome ATPase subunit [K03061]
  PCOAH_00022680: 26S proteasome regulatory subunit 4 [K03062]
  PCOAH_00051830: Tat-binding protein-like protein [K03066]
  PCOAH_00037860: 26S proteasome regulatory subunit [K03064]
  PCOAH_00026410: 26S protease subunit regulatory subunit 6a [K03065]
  PCOAH_00011620: 26S protease regulatory subunit 6B [K03063]
  PCOAH_00018480: Proteasome activator complex subunit 3 [K06697]
  PCOAH_00001360: Proteasome subunit alpha type 6 [K02730; EC 3.4.25.1]
  PCOAH_00036150: 20S proteasome subunit alpha type 2 [K02726; EC 3.4.25.1]
  PCOAH_00033630: Proteasome subunit alpha type [K02728; EC 3.4.25.1]
  PCOAH_00033620: Proteasome subunit alpha type [K02731; EC 3.4.25.1]
  PCOAH_00002760: Proteasome subunit alpha type [K02729; EC 3.4.25.1]
  PCOAH_00047430: Proteosome subunit alpha type 1 [K02725; EC 3.4.25.1]
  PCOAH_00021100: 20S proteasome subunit alpha 7 [K02727; EC 3.4.25.1]
  PCOAH_00015850: Proteasome [K02738; EC 3.4.25.1]
  PCOAH_00043020: Proteasome subunit beta type [K02739; EC 3.4.25.1]
  PCOAH_00003490: Proteasome subunit beta type [K02735; EC 3.4.25.1]
  PCOAH_00043980: Proteasome subunit beta type [K02734; EC 3.4.25.1]
  PCOAH_00022350: Proteasome subunit beta type [K02737; EC 3.4.25.1]
  PCOAH_00029790: Proteasome subunit beta type [K02732; EC 3.4.25.1]
  PCOAH_00001890: Proteasome subunit beta type [K02736; EC 3.4.25.1]
